Carnitine metabolism in Oceanimonas doudoroffii

Class: Amine and polyamine metabolism. Proteins placed by automatic annotation (unreviewed entries).

Member: carnitine monooxygenase (EC 1.14.13.239). Genes: B6S08_13145 (A0A233RDF6)
  (R)-carnitine + NADH + O2 + H(+) = (3R)-3-hydroxy-4-oxobutanoate + trimethylamine + NAD(+) + H2O [RHEA:55396]
  (R)-carnitine + NADPH + O2 + H(+) = (3R)-3-hydroxy-4-oxobutanoate + trimethylamine + NADP(+) + H2O [RHEA:55368]
